2-deoxy-D-ribose 1-phosphate degradation in Garicola koreensis

Class: Carbohydrate degradation. Proteins placed by automatic annotation (unreviewed entries).

Sub-pathway: D-glyceraldehyde 3-phosphate and acetaldehyde from 2-deoxy-alpha-D-ribose 1-phosphate
Step 2 of 2: deoxyribose-phosphate aldolase (EC 4.1.2.4). Genes: deoC (FHX47_000147, A0A7W5TSG0)
  2-deoxy-D-ribose 5-phosphate = D-glyceraldehyde 3-phosphate + acetaldehyde [RHEA:12821]
